Folate metabolism in Achromobacter xylosoxidans ERR2221247
Subsystem of AGORA2 Achromobacter xylosoxidans ERR2221247, a genome-scale metabolic model of Achromobacter xylosoxidans ERR2221247, version 2.01. It holds 21 reactions and 16 genes.

1. 4-amino-4-deoxychorismate synthase, EC 2.6.1.85
   chorismate + L-glutamine => 4-amino-4-deoxychorismate + L-glutamate  (cytosol)
   Genes: ERR2221247.contigs.RAST.CDS.1771 or ERR2221247.contigs.RAST.CDS.1771 or ERR2221247.contigs.RAST.CDS.2962

2. 4-aminobenzoate synthase, EC 4.1.3.38
   4-amino-4-deoxychorismate => 4-Aminobenzoate + proton + Pyruvate  (cytosol)
   Genes: ERR2221247.contigs.RAST.CDS.2963

3. dihydropteroate synthase, EC 2.5.1.15
   2-Amino-4-hydroxy-6-hydroxymethyl-7,8-dihydropteridine + 4-Aminobenzoate => Dihydropteroate + Water  (cytosol)
   Genes: ERR2221247.contigs.RAST.CDS.452

4. dihydrofolate synthase, EC 6.3.2.12
   ATP + Dihydropteroate + L-glutamate => ADP + 7,8-Dihydrofolate + proton + hydrogenphosphate  (cytosol)
   Genes: ERR2221247.contigs.RAST.CDS.2118 and ERR2221247.contigs.RAST.CDS.2118

5. dihydrofolate reductase, EC 1.5.1.3
   7,8-Dihydrofolate + Nicotinamide adenine dinucleotide phosphate <=> Folate + Nicotinamide adenine dinucleotide phosphate - reduced  (cytosol)
   Genes: ERR2221247.contigs.RAST.CDS.2710

6. Dihydrofolate Reductase, EC 1.5.1.3
   7,8-Dihydrofolate + proton + Nicotinamide adenine dinucleotide phosphate - reduced <=> Nicotinamide adenine dinucleotide phosphate + 5,6,7,8-Tetrahydrofolate  (cytosol)
   Genes: ERR2221247.contigs.RAST.CDS.2710

7. TetrahydrofolateL-glutamate gamma-ligase (ADP-forming), EC 6.3.2.17
   ATP + L-glutamate + 5,6,7,8-Tetrahydrofolate => ADP + proton + hydrogenphosphate + Tetrahydrofolyl-[Glu](2)  (cytosol)
   Genes: ERR2221247.contigs.RAST.CDS.2118 and ERR2221247.contigs.RAST.CDS.2118

8. dihydropteroate synthase, EC 2.5.1.15
   2-Amino-4-hydroxy-6-hydroxymethyl-7,8-dihydropteridine diphosphate + 4-Aminobenzoate => Dihydropteroate + Diphosphate  (cytosol)
   Genes: ERR2221247.contigs.RAST.CDS.452

9. Folylpolyglutamate Synthetase (10Fthf), EC 6.3.2.17
   10-Formyltetrahydrofolate + ATP + 4 L-glutamate => 10-formyltetrahydrofolate-[Glu](5) + ADP + 3 Water + proton + hydrogenphosphate  (cytosol)
   Genes: ERR2221247.contigs.RAST.CDS.2118 and ERR2221247.contigs.RAST.CDS.2118

10. alkaline phosphatase (Dihydroneopterin), EC 3.1.3.1
   7,8-dihydroneopterin 3-triphosphate(4-) + 3 Water => Dihydroneopterin + 2 proton + 3 hydrogenphosphate  (cytosol)
   Genes: ERR2221247.contigs.RAST.CDS.641

11. dihydroneopterin aldolase, EC 4.1.2.25
   Dihydroneopterin => 2-Amino-4-hydroxy-6-hydroxymethyl-7,8-dihydropteridine + glycolaldehyde  (cytosol)
   Genes: ERR2221247.contigs.RAST.CDS.1760

12. 2-amino-4-hydroxy-6-hydroxymethyldihydropteridine diphosphokinase, EC 2.7.6.3
   2-Amino-4-hydroxy-6-hydroxymethyl-7,8-dihydropteridine + ATP => 2-Amino-4-hydroxy-6-hydroxymethyl-7,8-dihydropteridine diphosphate + AMP + proton  (cytosol)
   Genes: ERR2221247.contigs.RAST.CDS.3018

13. 5-Formethyltetrahydrofolate Cyclo-Ligase, EC 6.3.3.2
   5-formyltetrahydrofolate(2-) + ATP => ADP + 5,10-Methenyltetrahydrofolate + hydrogenphosphate  (cytosol)
   Genes: ERR2221247.contigs.RAST.CDS.3448

14. Methenyltetrahydrofolate Cyclohydrolase, EC 3.5.4.9
   Water + 5,10-Methenyltetrahydrofolate <=> 10-Formyltetrahydrofolate + proton  (cytosol)
   Genes: ERR2221247.contigs.RAST.CDS.191 and ERR2221247.contigs.RAST.CDS.191

15. formyltetrahydrofolate deformylase, EC 3.5.1.10
   10-Formyltetrahydrofolate + Water => Formate + proton + 5,6,7,8-Tetrahydrofolate  (cytosol)
   Genes: ERR2221247.contigs.RAST.CDS.2990

16. Methylenetetrahydrofolate Dehydrogenase (NADP), EC 1.5.1.5
   5,10-Methylenetetrahydrofolate + Nicotinamide adenine dinucleotide phosphate <=> 5,10-Methenyltetrahydrofolate + Nicotinamide adenine dinucleotide phosphate - reduced  (cytosol)
   Genes: ERR2221247.contigs.RAST.CDS.191 and ERR2221247.contigs.RAST.CDS.191

17. methylenetetrahydrofolate reductase NADPH2, EC 1.5.1.20
   5-Methyltetrahydrofolate + Nicotinamide adenine dinucleotide phosphate <=> 2 proton + 5,10-Methylenetetrahydrofolate + Nicotinamide adenine dinucleotide phosphate - reduced  (cytosol)
   Genes: ERR2221247.contigs.RAST.CDS.4898 or ERR2221247.contigs.RAST.CDS.3440

18. GTP 7, 8-8, 9-Dihydrolase, EC 3.5.4.16
   GTP + Water => Formamidopyrimidine nucleoside triphosphate  (cytosol)
   Genes: ERR2221247.contigs.RAST.CDS.4610 or ERR2221247.contigs.RAST.CDS.5527

19. Formamidopyrimidine Nucleoside Triphosphate 7, 8-8, 9-Dihydrolase, EC 3.5.4.16
   Formamidopyrimidine nucleoside triphosphate + Water => 2,5-Diaminopyrimidine nucleoside triphosphate + Formate + proton  (cytosol)
   Genes: ERR2221247.contigs.RAST.CDS.4610 or ERR2221247.contigs.RAST.CDS.5527

20. GTP 7, 8-8, 9-Dihydrolase, EC 3.5.4.16
   2,5-Diaminopyrimidine nucleoside triphosphate => 2,5-Diamino-6-(5-triphosphoryl-3,4-trihydroxy-2-oxopentyl)- amino-4-oxopyrimidine  (cytosol)
   Genes: ERR2221247.contigs.RAST.CDS.4610 or ERR2221247.contigs.RAST.CDS.5527

21. 2-Amino-4-Hydroxy-6- (Erythro-1, 2, 3-Trihydroxypropyl) Dihydropteridine Triphosphate 7, 8-8, 9-Dihydrolase, EC 3.5.4.16
   7,8-dihydroneopterin 3-triphosphate(4-) + Water => 2,5-Diamino-6-(5-triphosphoryl-3,4-trihydroxy-2-oxopentyl)- amino-4-oxopyrimidine  (cytosol)
   Genes: ERR2221247.contigs.RAST.CDS.4610 or ERR2221247.contigs.RAST.CDS.5527

Genes: ERR2221247.contigs.RAST.CDS.2963, ERR2221247.contigs.RAST.CDS.1771, ERR2221247.contigs.RAST.CDS.2962, ERR2221247.contigs.RAST.CDS.641, ERR2221247.contigs.RAST.CDS.2710, ERR2221247.contigs.RAST.CDS.2118, ERR2221247.contigs.RAST.CDS.1760, ERR2221247.contigs.RAST.CDS.452, ERR2221247.contigs.RAST.CDS.3448, ERR2221247.contigs.RAST.CDS.2990, ERR2221247.contigs.RAST.CDS.3018, ERR2221247.contigs.RAST.CDS.4898, ERR2221247.contigs.RAST.CDS.3440, ERR2221247.contigs.RAST.CDS.191, ERR2221247.contigs.RAST.CDS.4610, ERR2221247.contigs.RAST.CDS.5527